1-deoxy-D-xylulose 5-phosphate biosynthesis in Barrientosiimonas humi

Class: Metabolic intermediate biosynthesis. Proteins placed by automatic annotation (unreviewed entries).

Sub-pathway: 1-deoxy-D-xylulose 5-phosphate from D-glyceraldehyde 3-phosphate and pyruvate
Step 1 of 1: 1-deoxy-D-xylulose-5-phosphate synthase (EC 2.2.1.7). Genes: dxs (FB554_1122, A0A542XAV9)
  D-glyceraldehyde 3-phosphate + pyruvate + H(+) = 1-deoxy-D-xylulose 5-phosphate + CO2 [RHEA:12605]
